Purine salvage in Labrenzia CP4

Genome GCF_001579905.1 (Alphaproteobacteria); 3 of 5 orthologous groups present.

- XapA, Purine nucleoside phosphorylase (COG0005; EC 2.4.2.1): ACP90_RS07230 (WP_062487617.1, 292 aa), ACP90_RS24450 (WP_022999730.1, 269 aa)
- Apt, Adenine/guanine phosphoribosyltransferases (COG0503; EC 2.4.2.7): ACP90_RS07235 (WP_022998117.1, 182 aa), ACP90_RS12120 (WP_023001067.1, 169 aa)
- HptA, Hypoxanthine-guanine phosphoribosyltransferase (COG0634; EC 2.4.2.8): ACP90_RS01180 (WP_035907880.1, 187 aa)
Not found in this genome: DeoD (COG0813), Hpt1 (COG2236)
